Peptidoglycan biosynthesis in Ferroacidibacillus organovorans

Class: Cell wall biogenesis. Proteins placed by automatic annotation (unreviewed entries).

Member: D-alanine--D-alanine ligase (EC 6.3.2.4). Genes: ddl (ATW55_08855, A0A101XT00), ddl (B2M26_06880, A0A1V4EUI5)
  2 D-alanine + ATP = D-alanyl-D-alanine + ADP + phosphate + H(+) [RHEA:11224]
Member: UDP-N-acetylmuramate dehydrogenase (EC 1.3.1.98). Genes: murB (ATW55_06660, A0A101XQ91), murB (B2M26_07875, A0A162ULT1)
  UDP-N-acetyl-alpha-D-muramate + NADP(+) = UDP-N-acetyl-3-O-(1-carboxyvinyl)-alpha-D-glucosamine + NADPH + H(+) [RHEA:12248]
Member: glutamate racemase (EC 5.1.1.3). Genes: murI (ATW55_07680, A0A101XSF2), murI (B2M26_05725, A0A1V4EUQ6)
  L-glutamate = D-glutamate [RHEA:12813]
Member: UDP-N-acetylmuramoyl-L-alanine--D-glutamate ligase (EC 6.3.2.9). Genes: murD (ATW55_06645, A0A101XQ93), murD (B2M26_07890, A0A1V4ETN9)
  UDP-N-acetyl-alpha-D-muramoyl-L-alanine + D-glutamate + ATP = UDP-N-acetyl-alpha-D-muramoyl-L-alanyl-D-glutamate + ADP + phosphate + H(+) [RHEA:16429]
Member: UDP-N-acetylglucosamine 1-carboxyvinyltransferase (EC 2.5.1.7). Genes: murA (ATW55_14010, A0A101XPN9), murA (ATW55_06665, A0A101XQD4), murA (B2M26_07870, A0A1V4ETR0), murA (B2M26_04920, A0A1V4EUT4)
  phosphoenolpyruvate + UDP-N-acetyl-alpha-D-glucosamine = UDP-N-acetyl-3-O-(1-carboxyvinyl)-alpha-D-glucosamine + phosphate [RHEA:18681]
Member: UDP-N-acetylmuramate--L-alanine ligase (EC 6.3.2.8). Genes: murC (ATW55_07860, A0A101XT22), murC (B2M26_05900, A0A1V4EV58)
  UDP-N-acetyl-alpha-D-muramate + L-alanine + ATP = UDP-N-acetyl-alpha-D-muramoyl-L-alanine + ADP + phosphate + H(+) [RHEA:23372]
Member: UDP-N-acetylmuramoyl-L-alanyl-D-glutamate--2,6-diaminopimelate ligase (EC 6.3.2.13). Genes: murE (ATW55_06630, A0A101XQD2), murE (B2M26_07905, A0A162ULI2)
  UDP-N-acetyl-alpha-D-muramoyl-L-alanyl-D-glutamate + meso-2,6-diaminopimelate + ATP = UDP-N-acetyl-alpha-D-muramoyl-L-alanyl-gamma-D-glutamyl-meso-2,6-diaminopimelate + ADP + phosphate + H(+) [RHEA:23676]
Member: UDP-N-acetylmuramoyl-tripeptide--D-alanyl-D-alanine ligase (EC 6.3.2.10). Genes: murF (ATW55_06635, A0A117SXK5), murF (B2M26_07900, A0A1V4ETY7)
  D-alanyl-D-alanine + UDP-N-acetyl-alpha-D-muramoyl-L-alanyl-gamma-D-glutamyl-meso-2,6-diaminopimelate + ATP = UDP-N-acetyl-alpha-D-muramoyl-L-alanyl-gamma-D-glutamyl-meso-2,6-diaminopimeloyl-D-alanyl-D-alanine + ADP + phosphate + H(+) [RHEA:28374]
Member: phospho-N-acetylmuramoyl-pentapeptide-transferase (EC 2.7.8.13). Genes: mraY (ATW55_06640, A0A101XQC4), mraY (B2M26_07895, A0A162ULF7)
  UDP-N-acetyl-alpha-D-muramoyl-L-alanyl-gamma-D-glutamyl-meso-2,6-diaminopimeloyl-D-alanyl-D-alanine + di-trans,octa-cis-undecaprenyl phosphate = di-trans,octa-cis-undecaprenyl diphospho-N-acetyl-alpha-D-muramoyl-L-alanyl-D-glutamyl-meso-2,6-diaminopimeloyl-D-alanyl-D-alanine + UMP [RHEA:28386]
Member: undecaprenyldiphospho-muramoylpentapeptide beta-N-acetylglucosaminyltransferase (EC 2.4.1.227). Genes: murG (ATW55_06655, A0A101XQE2), murG (B2M26_07880, A0A1V4ETJ9)
  di-trans,octa-cis-undecaprenyl diphospho-N-acetyl-alpha-D-muramoyl-L-alanyl-D-glutamyl-meso-2,6-diaminopimeloyl-D-alanyl-D-alanine + UDP-N-acetyl-alpha-D-glucosamine = di-trans,octa-cis-undecaprenyl diphospho-[N-acetyl-alpha-D-glucosaminyl-(1->4)]-N-acetyl-alpha-D-muramoyl-L-alanyl-D-glutamyl-meso-2,6-diaminopimeloyl-D-alanyl-D-alanine + UDP + H(+) [RHEA:31227]
Member: lipid II isoglutaminyl synthase (glutamine-hydrolyzing) (EC 6.3.5.13); glutaminase (EC 3.5.1.2). Genes: gatD (ATW55_05310, A0A101XQN9), gatD (B2M26_00965, A0A161PY77)
  beta-D-GlcNAc-(1->4)-Mur2Ac(oyl-L-Ala-gamma-D-Glu-L-Lys-D-Ala-D-Ala)-di-trans,octa-cis-undecaprenyl diphosphate + L-glutamine + ATP + H2O = beta-D-GlcNAc-(1->4)-Mur2Ac(oyl-L-Ala-D-isoglutaminyl-L-Lys-D-Ala-D-Ala)-di-trans,octa-cis-undecaprenyl diphosphate + L-glutamate + ADP + phosphate + H(+) [RHEA:57928]
  L-glutamine + H2O = L-glutamate + NH4(+) [RHEA:15889]
Member: lipid II isoglutaminyl synthase (glutamine-hydrolyzing) (EC 6.3.5.13). Genes: murT (B2M26_00970, A0A1V4EXA3)
  beta-D-GlcNAc-(1->4)-Mur2Ac(oyl-L-Ala-gamma-D-Glu-L-Lys-D-Ala-D-Ala)-di-trans,octa-cis-undecaprenyl diphosphate + L-glutamine + ATP + H2O = beta-D-GlcNAc-(1->4)-Mur2Ac(oyl-L-Ala-D-isoglutaminyl-L-Lys-D-Ala-D-Ala)-di-trans,octa-cis-undecaprenyl diphosphate + L-glutamate + ADP + phosphate + H(+) [RHEA:57928]
  beta-D-GlcNAc-(1->4)-Mur2Ac(oyl-L-Ala-gamma-D-O-P-Glu-L-Lys-D-Ala-D-Ala)-di-trans,octa-cis-undecaprenyl diphosphate + NH4(+) = beta-D-GlcNAc-(1->4)-Mur2Ac(oyl-L-Ala-D-isoglutaminyl-L-Lys-D-Ala-D-Ala)-di-trans,octa-cis-undecaprenyl diphosphate + phosphate + H(+) [RHEA:57932]
  beta-D-GlcNAc-(1->4)-Mur2Ac(oyl-L-Ala-gamma-D-Glu-L-Lys-D-Ala-D-Ala)-di-trans,octa-cis-undecaprenyl diphosphate + ATP = beta-D-GlcNAc-(1->4)-Mur2Ac(oyl-L-Ala-gamma-D-O-P-Glu-L-Lys-D-Ala-D-Ala)-di-trans,octa-cis-undecaprenyl diphosphate + ADP [RHEA:59488]
Member: lipid II isoglutaminyl synthase (glutamine-hydrolyzing) (EC 6.3.5.13). Genes: murT (ATW55_05305, A0A124IVZ0)
  beta-D-GlcNAc-(1->4)-Mur2Ac(oyl-L-Ala-gamma-D-Glu-L-Lys-D-Ala-D-Ala)-di-trans,octa-cis-undecaprenyl diphosphate + L-glutamine + ATP + H2O = beta-D-GlcNAc-(1->4)-Mur2Ac(oyl-L-Ala-D-isoglutaminyl-L-Lys-D-Ala-D-Ala)-di-trans,octa-cis-undecaprenyl diphosphate + L-glutamate + ADP + phosphate + H(+) [RHEA:57928]
  beta-D-GlcNAc-(1->4)-Mur2Ac(oyl-L-Ala-gamma-D-Glu-L-Lys-D-Ala-D-Ala)-di-trans,octa-cis-undecaprenyl diphosphate + ATP = beta-D-GlcNAc-(1->4)-Mur2Ac(oyl-L-Ala-gamma-D-O-P-Glu-L-Lys-D-Ala-D-Ala)-di-trans,octa-cis-undecaprenyl diphosphate + ADP [RHEA:59488]
  beta-D-GlcNAc-(1->4)-Mur2Ac(oyl-L-Ala-gamma-D-O-P-Glu-L-Lys-D-Ala-D-Ala)-di-trans,octa-cis-undecaprenyl diphosphate + NH4(+) = beta-D-GlcNAc-(1->4)-Mur2Ac(oyl-L-Ala-D-isoglutaminyl-L-Lys-D-Ala-D-Ala)-di-trans,octa-cis-undecaprenyl diphosphate + phosphate + H(+) [RHEA:57932]
Other members. Genes: ATW55_09015 (A0A101XQU2), ATW55_05575 (A0A101XU20), ATW55_09115 (A0A117SXT6), ATW55_03505 (A0A117SY28), B2M26_13040 (A0A1V4EQ77), B2M26_10825 (A0A1V4ERR2), B2M26_07030 (A0A1V4EUJ1), B2M26_07125 (A0A1V4EUL1)
